A KEGG organism pathway
Organism: Venturia canescens (Eukaryotes > Animals > Insects > Hymenoptera)
Projected from a reference pathway through KEGG orthologs, so not all of it need apply to this organism.

Reaction sequence 1:
1. L-Ornithine <=> L-Glutamate 5-semialdehyde. L-Ornithine + 2-Oxoglutarate <=> L-Glutamate 5-semialdehyde + L-Glutamate (R00667, EC 2.6.1.13). Catalysed by ornithine--oxo-acid transaminase: Oat (122412132), 122412740.
2. L-Glutamate 5-semialdehyde <=> (S)-1-Pyrroline-5-carboxylate. L-Glutamate 5-semialdehyde <=> (S)-1-Pyrroline-5-carboxylate + H2O (R03314). Non-enzymatic.
3. (S)-1-Pyrroline-5-carboxylate <=> L-Proline. L-Proline + NAD+ <=> (S)-1-Pyrroline-5-carboxylate + NADH + H+ (R01248, EC 1.5.1.2). Catalysed by pyrroline-5-carboxylate reductase: P5cr (122408248), 122409544. Alternatively: L-Proline + NADP+ <=> (S)-1-Pyrroline-5-carboxylate + NADPH + H+ (R01251, EC 1.5.1.2). Catalysed by pyrroline-5-carboxylate reductase: P5cr, 122409544.
4. L-Proline => (S)-1-Pyrroline-5-carboxylate. L-Proline + Quinone <=> (S)-1-Pyrroline-5-carboxylate + Hydroquinone (R01253, EC 1.5.5.2). Catalysed by proline dehydrogenase: slgA (122406785).

Reaction sequence 2:
1. L-Glutamate => L-Glutamyl 5-phosphate. ATP + L-Glutamate <=> ADP + L-Glutamyl 5-phosphate (R00239, EC 2.7.2.11). Catalysed by delta-1-pyrroline-5-carboxylate synthetase: P5CS (122405994).
2. L-Glutamyl 5-phosphate => L-Glutamate 5-semialdehyde. L-Glutamate 5-semialdehyde + Orthophosphate + NADP+ <=> L-Glutamyl 5-phosphate + NADPH + H+ (R03313, EC 1.2.1.41). Catalysed by delta-1-pyrroline-5-carboxylate synthetase: P5CS.
3. L-Glutamate 5-semialdehyde <=> (S)-1-Pyrroline-5-carboxylate. L-Glutamate 5-semialdehyde <=> (S)-1-Pyrroline-5-carboxylate + H2O (R03314). Non-enzymatic.
4. (S)-1-Pyrroline-5-carboxylate <=> L-Proline. Reaction R01251 (P5cr, 122409544), as in step 3 of reaction sequence 1.

Reaction sequence 3:
1. L-Arginine => L-Ornithine. L-Arginine + H2O <=> L-Ornithine + Urea (R00551, EC 3.5.3.1). Catalysed by arginase: arg (122415605).
2. L-Ornithine => Putrescine. L-Ornithine <=> Putrescine + CO2 (R00670, EC 4.1.1.17). Catalysed by ornithine decarboxylase: 122412036, 122412577.

Reaction sequence 4 (genes listed for only part of it):
1. Putrescine => N-Acetylputrescine. Reaction R01156. No gene is listed for this step.
2. N-Acetylputrescine => N4-Acetylaminobutanal. N-Acetylputrescine + H2O + Oxygen <=> N4-Acetylaminobutanal + Ammonia + Hydrogen peroxide (R04025, EC 1.4.3.4). Catalysed by monoamine oxidase: shps (122418405).
3. N4-Acetylaminobutanal => 4-Acetamidobutanoate. N4-Acetylaminobutanal + NAD+ + H2O <=> 4-Acetamidobutanoate + NADH + H+ (R05050, EC 1.2.1.3). Catalysed by aldehyde dehydrogenase (NAD+): Aldh (122412430), 122415823, 122416038, 122416060; aldehyde dehydrogenase family 7 member A1: Aldh7A1 (122410048).
4. 4-Acetamidobutanoate => 4-Aminobutanoate. Reaction R01987. No gene is listed for this step.

Reaction sequence 5 (genes listed for only part of it):
1. L-Arginine => Agmatine. Reaction R00566. No gene is listed for this step.
2. Agmatine => Putrescine. Reaction R01157. No gene is listed for this step.
3. New starting compound: S-Adenosyl-L-methionine => S-Adenosylmethioninamine. S-Adenosyl-L-methionine + H+ <=> S-Adenosylmethioninamine + CO2 (R00178, EC 4.1.1.50). Catalysed by S-adenosylmethionine decarboxylase: SamDC (122412855).
4. S-Adenosylmethioninamine + Putrescine => Spermidine. S-Adenosylmethioninamine + Putrescine <=> 5'-Methylthioadenosine + Spermidine (R01920, EC 2.5.1.16). Catalysed by spermidine synthase: SpdS (122414206).

Further reactions:
L-Glutamate 5-semialdehyde => L-Glutamate. L-Glutamate 5-semialdehyde + NADP+ + H2O <=> L-Glutamate + NADPH + H+ (R13148, EC 1.2.1.88). Catalysed by 1-pyrroline-5-carboxylate dehydrogenase: P5CDh1 (122413297).
L-Arginine => L-Arginine phosphate. ATP + L-Arginine <=> ADP + L-Arginine phosphate (R00554, EC 2.7.3.3). Catalysed by arginine kinase: 122412314, Argk1 (122415659).
L-Arginine => N(omega)-Hydroxyarginine. L-Arginine + Oxygen + NADPH + H+ <=> N(omega)-Hydroxyarginine + NADP+ + H2O (R00558, EC 1.14.13.39). Catalysed by nitric-oxide synthase, brain: Nos (122409051).
N(omega)-Hydroxyarginine => Nitric oxide. NADPH + 2 N(omega)-Hydroxyarginine + 2 Oxygen + H+ <=> NADP+ + 2 Nitric oxide + 2 L-Citrulline + 2 H2O (R00111, EC 1.14.13.39). Catalysed by nitric-oxide synthase, brain: Nos.
4-Aminobutanoate => Homocarnosine. Homocarnosine + H2O <=> 4-Aminobutanoate + L-Histidine (R01992, EC 3.4.13.18). Catalysed by cytosolic nonspecific dipeptidase: 122413683, Cndp2 (122417547).
4-Aminobutyraldehyde => 4-Aminobutanoate. 4-Aminobutyraldehyde + NADP+ + H2O <=> 4-Aminobutanoate + NADPH + H+ (R01986, EC 1.2.1.3). Catalysed by aldehyde dehydrogenase (NAD+): Aldh, 122415823, 122416038, 122416060; aldehyde dehydrogenase family 7 member A1: Aldh7A1.
4-Aminobutyraldehyde => 4-Aminobutanoate. 4-Aminobutyraldehyde + NAD+ + H2O <=> 4-Aminobutanoate + NADH + H+ (R02549, EC 1.2.1.3). Catalysed by aldehyde dehydrogenase (NAD+): Aldh, 122415823, 122416038, 122416060; aldehyde dehydrogenase family 7 member A1: Aldh7A1.
Putrescine => N-Acetylputrescine. Acetyl-CoA + Putrescine <=> CoA + N-Acetylputrescine (R01154, EC 2.3.1.57). Catalysed by diamine N-acetyltransferase: 122418289.
S-Adenosylmethioninamine + Spermidine => Spermine. S-Adenosylmethioninamine + Spermidine <=> 5'-Methylthioadenosine + Spermine (R02869, EC 2.5.1.22). Catalysed by spermine synthase: Sms (122407459).
Spermine => Spermidine. Spermine + Oxygen + H2O <=> Spermidine + 3-Aminopropanal + Hydrogen peroxide (R09076, EC 1.5.3.16). Catalysed by spermine oxidase: 122407252, 122411632.
L-Glutamate 5-semialdehyde => L-Glutamate. L-Glutamate 5-semialdehyde + NAD+ + H2O <=> L-Glutamate + NADH + H+ (R00245, EC 1.2.1.88). Catalysed by 1-pyrroline-5-carboxylate dehydrogenase: P5CDh1.
(S)-1-Pyrroline-5-carboxylate => L-Glutamate. (S)-1-Pyrroline-5-carboxylate + NAD+ + 2 H2O <=> L-Glutamate + NADH + H+ (R00707, EC 1.2.1.88). Catalysed by 1-pyrroline-5-carboxylate dehydrogenase: P5CDh1.
L-Proline => Hydroxyproline. L-Proline + 2-Oxoglutarate + Oxygen <=> Hydroxyproline + Succinate + CO2 (R01252, EC 1.14.11.2). Catalysed by prolyl 4-hydroxylase: PH4alphaEFB (122409413).
L-1-Pyrroline-3-hydroxy-5-carboxylate => Hydroxyproline. Hydroxyproline + NAD+ <=> L-1-Pyrroline-3-hydroxy-5-carboxylate + NADH + H+ (R03291, EC 1.5.1.2). Catalysed by pyrroline-5-carboxylate reductase: P5cr, 122409544.
L-1-Pyrroline-3-hydroxy-5-carboxylate => Hydroxyproline. Hydroxyproline + NADP+ <=> L-1-Pyrroline-3-hydroxy-5-carboxylate + NADPH + H+ (R03293, EC 1.5.1.2). Catalysed by pyrroline-5-carboxylate reductase: P5cr, 122409544.
L-4-Hydroxyglutamate semialdehyde => L-erythro-4-Hydroxyglutamate. L-erythro-4-Hydroxyglutamate + NADH + H+ <=> L-4-Hydroxyglutamate semialdehyde + NAD+ + H2O (R05051, EC 1.2.1.88). Catalysed by 1-pyrroline-5-carboxylate dehydrogenase: P5CDh1.
L-erythro-4-Hydroxyglutamate => (4R)-4-Hydroxy-2-oxoglutarate. L-erythro-4-Hydroxyglutamate + 2-Oxoglutarate <=> (4R)-4-Hydroxy-2-oxoglutarate + L-Glutamate (R05052, EC 2.6.1.1). Catalysed by aspartate aminotransferase, cytoplasmic: Got1 (122419235); aspartate aminotransferase, mitochondrial: Got2 (122411481).
L-1-Pyrroline-3-hydroxy-5-carboxylate => L-erythro-4-Hydroxyglutamate. L-1-Pyrroline-3-hydroxy-5-carboxylate + NAD+ + 2 H2O <=> L-erythro-4-Hydroxyglutamate + NADH + H+ (R04444, EC 1.2.1.88). Catalysed by 1-pyrroline-5-carboxylate dehydrogenase: P5CDh1.
L-1-Pyrroline-3-hydroxy-5-carboxylate => L-erythro-4-Hydroxyglutamate. L-1-Pyrroline-3-hydroxy-5-carboxylate + NADP+ + 2 H2O <=> L-erythro-4-Hydroxyglutamate + NADPH + H+ (R04445, EC 1.2.1.88). Catalysed by 1-pyrroline-5-carboxylate dehydrogenase: P5CDh1.
D-Proline => 1-Pyrroline-2-carboxylate. D-Proline + Oxygen <=> 1-Pyrroline-2-carboxylate + Hydrogen peroxide (R02894, EC 1.4.3.3). Catalysed by D-amino-acid oxidase: Daao2 (122413081).

The pathway described above: Arginine and proline metabolism - Venturia canescens
KEGG pathway vcan00330
Class: Metabolism > Amino acid metabolism

Modules complete in this genome:
Polyamine biosynthesis, arginine => ornithine => putrescine (M00134)
GABA biosynthesis, eukaryotes, putrescine => GABA (M00135)
Proline biosynthesis, glutamate => proline (M00015)
Proline degradation, proline => glutamate (M00970)
Proline metabolism (M00972)
